# Aeromonas salmonicida YK

Carbohydrate-active enzymes of this genome, by CAZy family (locus or protein name [GenBank protein]).
Taxonomy ID: 645
Lineage: cellular organisms; Bacteria; Pseudomonadati; Pseudomonadota; Gammaproteobacteria; Aeromonadales; Aeromonadaceae; Aeromonas
Glycoside Hydrolases (GH) in 47 proteins; GlycosylTransferases (GT) in 45 proteins; Carbohydrate Esterases (CE) in 4 proteins; Auxiliary Activitys (AA) in 1 proteins; Carbohydrate-Binding Modules (CBM) in 16 proteins

GH1
  ONZ67_19735 [WCH31092.1]
GH3
  ONZ67_12855 [WCH29857.1]
GH4
  ONZ67_21915 [WCH31472.1]
GH9
  ONZ67_06065 [WCH32669.1]
GH13
  ONZ67_04275 [WCH32345.1]
  ONZ67_19700 (TreC) [WCH31087.1]
  ONZ67_15315 [WCH30314.1]
  ONZ67_05975 [WCH32652.1]
  ONZ67_02500 [WCH32022.1]
  ONZ67_16050 [WCH30439.1]
GH20
  ONZ67_06055 [WCH32667.1]
  ONZ67_14275 [WCH30126.1]
  ONZ67_07595 [WCH32942.1]
GH23
  ONZ67_04870 [WCH32452.1]
  ONZ67_01880 [WCH31914.1]
  ONZ67_14125 [WCH33710.1]
  ONZ67_11730 [WCH29660.1]
  ONZ67_15320 [WCH33718.1]
  ONZ67_13100 (MltF) [WCH29902.1]
  ONZ67_19575 (MltC) [WCH31069.1]
  ONZ67_20185 [WCH31170.1]
GH23+CBM50+CBM50+CBM50
  ONZ67_14100 [WCH30094.1]
GH24
  ONZ67_11370 [WCH29604.1]
GH32
  ONZ67_06635 [WCH32774.1]
GH42
  ONZ67_12075 [WCH29728.1]
GH53
  ONZ67_12140 [WCH29740.1]
  ONZ67_12080 [WCH29729.1]
  ONZ67_12135 [WCH29739.1]
GH73
  ONZ67_07790 (FlgJ) [WCH32972.1]
GH77
  ONZ67_18285 (MalQ) [WCH30839.1]
GH84
  ONZ67_07120 [WCH32855.1]
GH102
  ONZ67_10770 (MltA) [WCH33515.1]
GH103
  ONZ67_10975 [WCH33552.1]
  ONZ67_14215 (MltB) [WCH30115.1]
GH104
  ONZ67_07245 [WCH32880.1]
GH153
  ONZ67_19060 (PgaB) (fragment) [WCH30968.1]
GHnc
  ONZ67_19100 [WCH30975.1]
  ONZ67_18635 [WCH30890.1]
  ONZ67_10205 (MltG) [WCH33417.1]
GT1
  ONZ67_04525 [WCH32387.1]
  ONZ67_16645 [WCH30548.1]
GT2
  ONZ67_00520 [WCH31682.1]
  ONZ67_14435 (fragment) [WCH30152.1]
  ONZ67_19085 [WCH30972.1]
  ONZ67_17220 [WCH30651.1]
  ONZ67_14445 (fragment) [WCH30154.1]
  ONZ67_15710 [WCH30385.1]
  ONZ67_19055 (PgaC) [WCH30967.1]
  ONZ67_05025 (ArnC) [WCH32478.1]
  ONZ67_14475 [WCH30160.1]
  ONZ67_21350 [WCH31373.1]
GT4
  ONZ67_14330 [WCH30135.1]
  ONZ67_21670 [WCH31430.1]
  ONZ67_14415 (fragment) [WCH30148.1]
  ONZ67_14420 (fragment) [WCH30149.1]
  ONZ67_14430 (fragment) [WCH30151.1]
GT4+CE4
  ONZ67_21665 [WCH31429.1]
GT4+GT2
  ONZ67_14510 [WCH30167.1]
GT5
  ONZ67_19650 (GlgA) [WCH31081.1]
GT8
  ONZ67_21345 (fragment) [WCH31372.1]
GT9
  ONZ67_21650 [WCH31426.1]
  ONZ67_00515 [WCH31681.1]
  ONZ67_00525 (WaaF) [WCH31683.1]
  ONZ67_00195 [WCH31628.1]
  ONZ67_21645 [WCH31425.1]
GT19
  ONZ67_05845 (LpxB) [WCH32631.1]
GT25
  ONZ67_21655 [WCH31427.1]
GT28
  ONZ67_20130 (MurG) [WCH31159.1]
GT30
  ONZ67_00530 (WaaA) [WCH31684.1]
GT35
  ONZ67_11615 [WCH29643.1]
GT51
  ONZ67_13475 (PbpC) [WCH29973.1]
  ONZ67_11005 (MtgA) [WCH33558.1]
  ONZ67_16175 [WCH30464.1]
  ONZ67_18150 (MrcB) [WCH30813.1]
GT83
  ONZ67_05010 (ArnT) [WCH32476.1]
GT84+GH189+GH94
  ONZ67_05515 [WCH32568.1]
GT104
  ONZ67_16335 (EarP) [WCH30492.1]
GT119
  ONZ67_20135 (FtsW) [WCH31160.1]
  ONZ67_16470 (RodA) [WCH30518.1]
GT121
  ONZ67_21660 [WCH31428.1]
GTnc
  ONZ67_21390 (PseG) [WCH31381.1]
  ONZ67_15720 [WCH30387.1]
  ONZ67_14500 (fragment) [WCH30165.1]
CE4
  ONZ67_19065 (PgaB) (fragment) [WCH30969.1]
CE9
  ONZ67_14290 (NagA) [WCH30129.1]
CE11
  ONZ67_20105 (LpxC) [WCH31154.1]
AA10+CBM73
  ONZ67_19115 (GbpA) [WCH30978.1]
CBM5+CBM73+GH19
  ONZ67_04965 [WCH33642.1]
CBM34+GH13
  ONZ67_21315 (MalZ) [WCH31367.1]
CBM41+CBM48+GH13
  ONZ67_18980 (PulA) [WCH30955.1]
CBM48+GH13
  ONZ67_18280 (GlgB) [WCH30838.1]
  ONZ67_18275 (GlgX) [WCH30837.1]
CBM50
  ONZ67_00955 [WCH31753.1]
  ONZ67_04705 [WCH32421.1]
CBM50+CBM50
  ONZ67_04220 [WCH32335.1]
CBM73+GH18+CBM5
  ONZ67_17715 [WCH33733.1]
CBMnc
  ONZ67_18765 [WCH30915.1]
  ONZ67_00160 [WCH31622.1]